Efferocytosis - Xanthomonas medicagonis
KEGG pathway xmd04148
Organism: Xanthomonas medicagonis (Prokaryotes > Bacteria > other Gammaproteobacteria > Xanthomonas)
Projected from a reference pathway through KEGG orthologs, so not all of it need apply to this organism.
Only part of this genome's gene assignments is listed here.
Class: Cellular Processes > Transport and catabolism

Genes
* petA (AB3X07_14565): (GenBank) ubiquinol-cytochrome c reductase iron-sulfur subunit [K00411; EC 7.1.1.8]
* rocF (AB3X07_21640): (GenBank) arginase [K01476; EC 3.5.3.1]
